Threonine and Lysine Metabolism in Natronohydrobacter thiooxidans AH01
Subsystem of EMBL GEMs Natronohydrobacter thiooxidans AH01, a genome-scale metabolic model of Natronohydrobacter thiooxidans AH01. It holds 13 reactions and 16 genes.
The model file names no subsystems; reactions are grouped by the subsystem or pathway that their identifiers have in BiGG, VMH, KEGG or MetaCyc, so a group may be only a fragment of its pathway.

- L-Aspartate + ATP <=> 4-Phospho-L-aspartate + ADP in the cytosol. Aspartate kinase (EC 2.7.2.4), encoded by WP_071795324.1 or WP_071795713.1.
- L-Aspartate 4-semialdehyde + NADP+ + Phosphate <=> 4-Phospho-L-aspartate + H+ + NADPH in the cytosol. Aspartate-semialdehyde dehydrogenase (EC 1.2.1.11), encoded by WP_071797560.1.
- L-Allo-threonine + NADP+ <=> L-2-Amino-3-oxobutanoate + H+ + NADPH in the cytosol. L-allo-threonine dehydrogenase (EC 1.1.1.381), no gene assigned.
- L-Homoserine + NADP+ <=> L-Aspartate 4-semialdehyde + H+ + NADPH in the cytosol. Homoserine dehydrogenase (NADPH) (EC 1.1.1.3), encoded by WP_071795593.1.
- L-Aspartate 4-semialdehyde + Pyruvate => 2,3-Dihydrodipicolinate + H+ + 2 H2O in the cytosol. Dihydrodipicolinate synthase, encoded by WP_071795382.1 or WP_071795926.1 or WP_071796846.1 or WP_071797361.1.
- 2,3-Dihydrodipicolinate + H+ + NADPH => NADP+ + 2,3,4,5-Tetrahydrodipicolinate in the cytosol. Dihydrodipicolinate reductase (NADPH) (EC 1.3.1.26), encoded by WP_071797801.1.
- H2O + Succinyl-CoA + 2,3,4,5-Tetrahydrodipicolinate => CoA + N-Succinyl-2-L-amino-6-oxoheptanedioate in the cytosol. Tetrahydrodipicolinate succinylase (EC 2.3.1.117), encoded by WP_071799250.1.
- 2-Oxoglutarate + N-Succinyl-LL-2,6-diaminoheptanedioate <=> L-Glutamate + N-Succinyl-2-L-amino-6-oxoheptanedioate in the cytosol. Succinyldiaminopimelate transaminase (EC 2.6.1.17), encoded by WP_071794974.1 or WP_071797406.1.
- ATP + L-Homoserine => ADP + H+ + O-Phospho-L-homoserine in the cytosol. Homoserine kinase (EC 2.7.1.39), no gene assigned.
- H2O + O-Phospho-L-homoserine => Phosphate + L-Threonine in the cytosol. Threonine synthase (EC 4.2.3.1), encoded by WP_071797751.1.
- H2O + N-Succinyl-LL-2,6-diaminoheptanedioate => LL-2,6-Diaminoheptanedioate + Succinate in the cytosol. Succinyl-diaminopimelate desuccinylase (EC 3.5.1.18), encoded by WP_071799286.1.
- LL-2,6-Diaminoheptanedioate <=> Meso-2,6-Diaminoheptanedioate in the cytosol. Diaminopimelate epimerase (EC 5.1.1.7), encoded by WP_071794951.1.
- Meso-2,6-Diaminoheptanedioate + H+ => CO2 + L-Lysine in the cytosol. Diaminopimelate decarboxylase (EC 4.1.1.20), encoded by WP_071796114.1.

Genes: WP_071797560.1, WP_071795324.1, WP_071795713.1, WP_071796114.1, WP_071794951.1, WP_071797801.1, WP_071795382.1, WP_071795926.1, WP_071796846.1, WP_071797361.1, WP_071795593.1, WP_071799286.1, WP_071794974.1, WP_071797406.1, WP_071799250.1, WP_071797751.1